Organism: Fusarium acutatum. Proteins placed by automatic annotation (unreviewed entries).

Member: acyl-CoA oxidase (EC 1.3.3.6). Genes: FACUT_7752 (A0A8H4JQ38)
  a 2,3-saturated acyl-CoA + O2 = a (2E)-enoyl-CoA + H2O2 [RHEA:38959]

Pathway: peroxisomal fatty acid beta-oxidation (lipid metabolism) in Fusarium acutatum.
